Riboflavin metabolism - Streptococcus pantholopis
KEGG pathway spat00740
Organism: Streptococcus pantholopis (Prokaryotes > Bacteria > Bacilli > Streptococcus)
Genes are placed on KEGG's reference pathway by orthology. The organism may not use every step.
Class: Metabolism > Metabolism of cofactors and vitamins

Reactions:
* 5-Amino-6-(5'-phospho-D-ribitylamino)uracil => 5-Amino-6-(1-D-ribitylamino)uracil. 5-Amino-6-(5'-phospho-D-ribitylamino)uracil + H2O <=> 5-Amino-6-(1-D-ribitylamino)uracil + Orthophosphate (R07280, EC 3.1.3.104). Catalysed by FMN hydrolase / 5-amino-6-(5-phospho-D-ribitylamino)uracil phosphatase: A0O21_04235; 5-amino-6-(5-phospho-D-ribitylamino)uracil phosphatase: A0O21_07395.
* Riboflavin => FMN. ATP + Riboflavin <=> ADP + FMN (R00549, EC 2.7.1.26). Catalysed by riboflavin kinase / FMN adenylyltransferase: A0O21_04815.
* FMN => FAD. ATP + FMN <=> Diphosphate + FAD (R00161, EC 2.7.7.2). Catalysed by riboflavin kinase / FMN adenylyltransferase: A0O21_04815.
* FMN => Riboflavin. FMN + H2O <=> Riboflavin + Orthophosphate (R00548, EC 3.1.3.102). Catalysed by FMN hydrolase / 5-amino-6-(5-phospho-D-ribitylamino)uracil phosphatase: A0O21_04235.
* Dimethylallyl diphosphate => Dimethylallyl phosphate. Dimethylallyl diphosphate + H2O <=> Dimethylallyl phosphate + Orthophosphate (R12896, EC 3.6.1.-). Catalysed by ADP-ribose diphosphatase: A0O21_04100.
